Organism: Elaeis guineensis
Source: MapMan bin assignment (PLAZA 5.0)

Module N (5):
p5.00_sc00001_p0666, p5.00_sc00058_p0064, p5.00_sc00060_p0115, p5.00_sc00127_p0064, p5.00_sc15460_p0001

Module Q (3):
p5.00_sc00116_p0033 p5.00_sc00030_p0099 p5.00_sc00029_p0028

Non-core modules (44):
p5.00_sc00256_p0003, p5.00_sc00696_p0013, p5.00_sc00073_p0072, p5.00_sc00037_p0157, p5.00_sc00094_p0007, p5.00_sc00089_p0024, p5.00_sc00074_p0058, p5.00_sc00357_p0003, p5.00_sc00230_p0006, p5.00_sc00284_p0006, p5.00_sc00002_p0071, p5.00_sc00152_p0027, p5.00_sc00033_p0065, p5.00_sc00034_p0080, p5.00_sc00586_p0003, p5.00_sc00004_p0392, p5.00_sc00007_p0238, p5.00_sc00076_p0034, p5.00_sc00151_p0048, p5.00_sc00011_p0030, p5.00_sc00047_p0040, p5.00_sc00002_p0046, p5.00_sc00017_p0255, p5.00_sc00586_p0002, p5.00_sc00075_p0042,
p5.00_sc00189_p0014, p5.00_sc00055_p0007, p5.00_sc00640_p0001, p5.00_sc00095_p0001, p5.00_sc00076_p0130, p5.00_sc00007_p0010, p5.00_sc00033_p0218, p5.00_sc00007_p0126, p5.00_sc00173_p0033, p5.00_sc02855_p0001, p5.00_sc00025_p0022, p5.00_sc00151_p0047, p5.00_sc00013_p0225, p5.00_sc00023_p0024, p5.00_sc00009_p0048, p5.00_sc00058_p0100, p5.00_sc00001_p0620, p5.00_sc00014_p0147, p5.00_sc00119_p0025

Assembly (1):
p5.00_sc00129_p0017

MapMan bin: Cellular respiration > oxidative phosphorylation > NADH dehydrogenase complex
Identifier: 2.4.1
Parent bin: Cellular respiration > oxidative phosphorylation
Child terms with annotated genes: Cellular respiration > oxidative phosphorylation > NADH dehydrogenase complex > module N (electron input) (5); Cellular respiration > oxidative phosphorylation > NADH dehydrogenase complex > module Q (electron output) (3); Cellular respiration > oxidative phosphorylation > NADH dehydrogenase complex > non-core modules (44); Cellular respiration > oxidative phosphorylation > NADH dehydrogenase complex > assembly (1)
